Organism: Thiothrix nivea DSM 5205. Proteins placed by automatic annotation (unreviewed entries).

Sub-pathway: N(2)-acetyl-L-ornithine from L-glutamate
Step 1 of 4: amino-acid N-acetyltransferase (EC 2.3.1.1). Genes: argA (Thini_3134, A0A656HGU7)
  L-glutamate + acetyl-CoA = N-acetyl-L-glutamate + CoA + H(+) [RHEA:24292]
Step 1 of 4: amino-acid N-acetyltransferase (EC 2.3.1.1); glutamate N-acetyltransferase (EC 2.3.1.35). Genes: argJ (Thini_3407, A0A656HKW7)
  L-glutamate + acetyl-CoA = N-acetyl-L-glutamate + CoA + H(+) [RHEA:24292]
  N(2)-acetyl-L-ornithine + L-glutamate = N-acetyl-L-glutamate + L-ornithine [RHEA:15349]
Step 2 of 4: acetylglutamate kinase (EC 2.7.2.8). Genes: argB (Thini_0159, A0A656HCQ1)
  N-acetyl-L-glutamate + ATP = N-acetyl-L-glutamyl 5-phosphate + ADP [RHEA:14629]
Step 3 of 4: N-acetyl-gamma-glutamyl-phosphate reductase (EC 1.2.1.38). Genes: argC (Thini_3477, A0A656HL27)
  N-acetyl-L-glutamate 5-semialdehyde + phosphate + NADP(+) = N-acetyl-L-glutamyl 5-phosphate + NADPH + H(+) [RHEA:21588]
Step 4 of 4: acetylornithine transaminase (EC 2.6.1.11). Genes: argD (Thini_2187, A0A656HEX0), argD (Thini_1825, A0A656HFY7)
  N(2)-acetyl-L-ornithine + 2-oxoglutarate = N-acetyl-L-glutamate 5-semialdehyde + L-glutamate [RHEA:18049]

Sub-pathway: carbamoyl phosphate from bicarbonate
Step 1 of 1: carbamoyl-phosphate synthase (glutamine-hydrolyzing) (EC 6.3.5.5). Genes: carA (Thini_0386, A0A656HCZ6)
  hydrogencarbonate + L-glutamine + 2 ATP + H2O = carbamoyl phosphate + L-glutamate + 2 ADP + phosphate + 2 H(+) [RHEA:18633]
  L-glutamine + H2O = L-glutamate + NH4(+) [RHEA:15889]
Step 1 of 1: carbamoyl-phosphate synthase (glutamine-hydrolyzing) (EC 6.3.5.5); carbamoyl-phosphate synthase (ammonia) (EC 6.3.4.16). Genes: carB (Thini_0387, A0A656HC49)
  hydrogencarbonate + L-glutamine + 2 ATP + H2O = carbamoyl phosphate + L-glutamate + 2 ADP + phosphate + 2 H(+) [RHEA:18633]
  hydrogencarbonate + NH4(+) + 2 ATP = carbamoyl phosphate + 2 ADP + phosphate + 2 H(+) [RHEA:18029]

Sub-pathway: L-arginine from L-ornithine and carbamoyl phosphate
Step 2 of 3: argininosuccinate synthase (EC 6.3.4.5). Genes: argG (Thini_1293, A0A656HA96)
  L-citrulline + L-aspartate + ATP = 2-(N(omega)-L-arginino)succinate + AMP + diphosphate + H(+) [RHEA:10932]
Step 3 of 3: argininosuccinate lyase (EC 4.3.2.1). Genes: argH (Thini_3022, A0A656HF47)
  2-(N(omega)-L-arginino)succinate = fumarate + L-arginine [RHEA:24020]

Pathway: L-arginine biosynthesis (amino-acid biosynthesis) in Thiothrix nivea DSM 5205.
